# RNA processing > organelle machinery > ribonuclease activities > polynucleotide phosphorylase (PNP)

Organism: Helianthus annuus
Source: MapMan bin assignment (PLAZA 5.0)

Genes assigned to this bin (4):
- HanXRQChr17g0548341
- HanXRQChr15g0496011
- HanXRQChr14g0453641
- HanXRQChr07g0196271

Identifier: 16.11.1.1
Parent bin: RNA processing > organelle machinery > ribonuclease activities
